MapMan bin: Protein biosynthesis > cytosolic ribosome > large subunit (LSU) > LSU proteome component > RPL35 component
Species: Ostreococcus lucimarinus
Database: MapMan bin assignment (Mercator4 X4, Ensembl Plants 39)
Identifier: 17.1.1.1.35
Parent bin: Protein biosynthesis > cytosolic ribosome > large subunit (LSU) > LSU proteome component

Genes assigned to this bin (1):
- RPL35 (Ribosomal protein L35, component of cytosolic 80S ribosome and 60S large subunit)
